Pantothenate/CoA biosynthesis in Alteromonas macleodii ATCC 27126

Genome GCF_000172635.2 (Gammaproteobacteria); 7 of 13 orthologous groups present.

- PanB, Ketopantoate hydroxymethyltransferase (COG0413; EC 2.1.2.11): MASE_RS17330 (WP_014951001.1, 264 aa)
  (6R)-5,10-methylene-5,6,7,8-tetrahydrofolate + 3-methyl-2-oxobutanoate + H2O = 2-dehydropantoate + (6S)-5,6,7,8-tetrahydrofolate
- PanE, Ketopantoate reductase (COG1893; EC 1.1.1.169): MASE_RS05445 (WP_014948749.1, 312 aa), MASE_RS06095 (WP_014948875.1, 338 aa)
  (R)-pantoate + NADP(+) = 2-dehydropantoate + NADPH + H(+)
- GadA, Aspartate 1-decarboxylase (COG0076; EC 4.1.1.11): MASE_RS17340 (WP_014951003.1, 544 aa)
  L-aspartate + H(+) = beta-alanine + CO2
- PanC, Pantothenate synthetase (pantoate--beta-alanine ligase, AMP-forming) (COG0414; EC 6.3.2.1): MASE_RS17335 (WP_014951002.1, 283 aa)
  (R)-pantoate + beta-alanine + ATP = (R)-pantothenate + AMP + diphosphate + H(+)
- CoaBC, Phosphopantothenoylcysteine synthetase (COG0452; EC 4.1.1.36;EC 6.3.2.5): MASE_RS00240 (WP_014947751.1, 409 aa)
  N-[(R)-4-phosphopantothenoyl]-L-cysteine + H(+) = (R)-4'-phosphopantetheine + CO2; (R)-4'-phosphopantothenate + L-cysteine + CTP = N-[(R)-4-phosphopantothenoyl]-L-cysteine + CMP + diphosphate + H(+)
- CoaD, Phosphopantetheine adenylyltransferase (COG0669; EC 2.7.7.3): MASE_RS00290 (WP_014947760.1, 162 aa)
  (R)-4'-phosphopantetheine + ATP + H(+) = 3'-dephospho-CoA + diphosphate
- CoaE, Dephospho-CoA kinase (COG0237; EC 2.7.1.24): MASE_RS14025 (WP_014950405.1, 203 aa)
  3'-dephospho-CoA + ATP = ADP + CoA + H(+)
Not found in this genome: PanD (COG0853), aPPS (COG1701), CoaA (COG1072), PanK (COG5146), PoK (COG1829), CAB4 (COG1019)
